Protein lipoylation via endogenous pathway in Desulforhopalus singaporensis

Class: Protein modification. Proteins placed by automatic annotation (unreviewed entries).

Sub-pathway: protein N(6)-(lipoyl)lysine from octanoyl-[acyl-carrier-protein]
Step 1 of 2: lipoyl(octanoyl) transferase (EC 2.3.1.181). Genes: lipB (SAMN05660330_01748, A0A1H0PTG7)
  octanoyl-[ACP] + L-lysyl-[protein] = N(6)-octanoyl-L-lysyl-[protein] + holo-[ACP] + H(+) [RHEA:17665]
Step 2 of 2: lipoyl synthase (EC 2.8.1.8). Genes: lipA (SAMN05660330_01747, A0A1H0PSU9)
  [[Fe-S] cluster scaffold protein carrying a second [4Fe-4S](2+) cluster] + N(6)-octanoyl-L-lysyl-[protein] + 2 oxidized [2Fe-2S]-[ferredoxin] + 2 S-adenosyl-L-methionine + 4 H(+) = [[Fe-S] cluster scaffold protein] + N(6)-[(R)-dihydrolipoyl]-L-lysyl-[protein] + 4 Fe(3+) + 2 hydrogen sulfide + 2 5'-deoxyadenosine + 2 L-methionine + 2 reduced [2Fe-2S]-[ferredoxin] [RHEA:16585]
Step 2 of 2: lipoyl synthase (EC 2.8.1.8); lipoyl(octanoyl) transferase (EC 2.3.1.181). Genes: lipA (SAMN05660330_02899, A0A1H0T0Q0)
  [[Fe-S] cluster scaffold protein carrying a second [4Fe-4S](2+) cluster] + N(6)-octanoyl-L-lysyl-[protein] + 2 oxidized [2Fe-2S]-[ferredoxin] + 2 S-adenosyl-L-methionine + 4 H(+) = [[Fe-S] cluster scaffold protein] + N(6)-[(R)-dihydrolipoyl]-L-lysyl-[protein] + 4 Fe(3+) + 2 hydrogen sulfide + 2 5'-deoxyadenosine + 2 L-methionine + 2 reduced [2Fe-2S]-[ferredoxin] [RHEA:16585]
  octanoyl-[ACP] + L-lysyl-[protein] = N(6)-octanoyl-L-lysyl-[protein] + holo-[ACP] + H(+) [RHEA:17665]
